Arginine and proline metabolism in Thielavia heterothallica (strain ATCC 42464 / BCRC 31852 / DSM 1799)
Subsystem of Path2Models BMID000000142733, a genome-scale metabolic model of Thielavia heterothallica (strain ATCC 42464 / BCRC 31852 / DSM 1799). It holds 40 reactions and 28 genes.
The model assigns no subsystems; reactions are grouped by the KEGG pathway of their KEGG reaction, so a group may be only a fragment of its pathway. Arrows are two-way because the pipeline did not curate directions.

1. 2-(Nomega-L-arginino)succinate arginine-lyase (fumarate-forming), EC 4.3.2.1
   L-argininium(1+) + fumarate(2-) <=> (N(omega)-L-arginino)succinate(1-)  (intracellular)
   Genes: MYCTH_2307770

2. L-Citrulline:L-aspartate ligase (AMP-forming), EC 6.3.4.5
   H(+) + diphosphate(3-) + AMP + (N(omega)-L-arginino)succinate(1-) <=> L-citrulline zwitterion + ATP + L-aspartate(1-)  (intracellular)
   Genes: MYCTH_2312789

3. Carbamoyl-phosphate:L-ornithine carbamoyltransferase, EC 2.1.3.3
   H(+) + L-citrulline zwitterion + phosphate <=> L-ornithinium(1+) + carbamoyl phosphate(2-)  (intracellular)
   Genes: MYCTH_2312501

4. L-Arginine amidinohydrolase, EC 3.5.3.1
   H2O + L-argininium(1+) <=> L-ornithinium(1+) + urea  (intracellular)
   Genes: MYCTH_2309375

5. N2-Acetyl-L-ornithine amidohydrolase, EC 3.5.1.14, 3.5.1.16
   H2O + N(2)-acetyl-L-ornithine zwitterion <=> L-ornithinium(1+) + acetate  (intracellular)
   Genes: MYCTH_103330 or MYCTH_2300695

6. N2-Acetyl-L-ornithine:L-glutamate N-acetyltransferase, EC 2.3.1.35
   L-ornithinium(1+) + N-acetyl-L-glutamate(2-) <=> N(2)-acetyl-L-ornithine zwitterion + L-glutamate  (intracellular)
   Genes: MYCTH_2300695 or MYCTH_103330

7. L-glutamate:NAD+ oxidoreductase (deaminating), EC 1.4.1.2, 1.4.1.3, 1.4.1.4
   H2O + NAD(+) + L-glutamate <=> H(+) + NADH(2-) + NH4(+) + 2-oxoglutarate  (intracellular)
   Genes: MYCTH_2304566 or MYCTH_2090554 or MYCTH_2312662

8. L-Glutamate:NADP+ oxidoreductase (deaminating), EC 1.4.1.13, 1.4.1.2, 1.4.1.3, 1.4.1.4
   H2O + NADP(+) + L-glutamate <=> H(+) + NH4(+) + 2-oxoglutarate + NADPH  (intracellular)
   Genes: MYCTH_2090554 or MYCTH_2304566 or MYCTH_2312662

9. L-Ornithine:2-oxo-acid aminotransferase, EC 2.6.1.13
   L-ornithinium(1+) + 2-oxoglutarate <=> L-glutamic 5-semialdehyde zwitterion + L-glutamate  (intracellular)
   Genes: MYCTH_2303566

10. L-Glutamate 5-semialdehyde:NAD+ oxidoreductase, EC 1.5.1.12
   H2O + L-glutamic 5-semialdehyde zwitterion + NAD(+) <=> 2 H(+) + NADH(2-) + L-glutamate  (intracellular)
   Genes: MYCTH_2296305

11. L-Glutamate:ammonia ligase (ADP-forming), EC 6.3.1.2
   H(+) + L-glutamine zwitterion + ADP + phosphate <=> NH4(+) + ATP + L-glutamate  (intracellular)
   Genes: MYCTH_2311065 or MYCTH_2316346 or MYCTH_63965

12. (S)-1-pyrroline-5-carboxylate:NAD+ oxidoreductase, EC 1.5.1.-, 1.5.1.12
   2 H2O + (S)-1-pyrroline-5-carboxylate + NAD(+) <=> H(+) + NADH(2-) + L-glutamate  (intracellular)
   Genes: MYCTH_2296305

13. (S)-1-pyrroline-5-carboxylate:NADP+ oxidoreductase, EC 1.5.1.12
   2 H2O + (S)-1-pyrroline-5-carboxylate + NADP(+) <=> H(+) + NADPH + L-glutamate  (intracellular)
   Genes: MYCTH_2296305

14. acetyl-CoA:L-glutamate N-acetyltransferase, EC 2.1.4.1, 2.3.1.1
   H(+) + CoA + N-acetyl-L-glutamate(2-) <=> acetyl-CoA(4-) + L-glutamate  (intracellular)
   Genes: MYCTH_2298982 or MYCTH_2300695

15. L-erythro-4-hydroxyglutamate:2-oxoglutarate aminotransferase, EC 2.6.1.1, 2.6.1.23
   2-oxoglutarate + 4-hydroxy-L-glutamate(1-) <=> L-glutamate + D-4-hydroxy-2-oxoglutarate  (intracellular)
   Genes: MYCTH_2313219 or MYCTH_2314321

16. D-Aspartate:2-oxoglutarate aminotransferase, EC 2.6.1.21
   4-hydroxy-L-glutamate(1-) + oxaloacetate <=> D-4-hydroxy-2-oxoglutarate + D-aspartate(1-)  (intracellular)
   Genes: MYCTH_2313219 or MYCTH_2314321

17. ATP:L-glutamate 5-phosphotransferase, EC 2.7.2.11
   ATP + L-glutamate <=> L-gamma-glutamyl phosphate(2-) + ADP  (intracellular)
   Genes: MYCTH_2305269

18. L-glutamate-5-semialdehyde:NADP+ 5-oxidoreductase (phosphorylating), EC 1.2.1.41
   H(+) + L-gamma-glutamyl phosphate(2-) + NADPH <=> L-glutamic 5-semialdehyde zwitterion + NADP(+) + phosphate  (intracellular)
   Genes: MYCTH_2300236

19. N-acetyl-L-glutamate-5-semialdehyde:NADP+ 5-oxidoreductase (phosphrylating), EC 1.2.1.38
   H(+) + N-acetyl-L-gamma-glutamyl phosphate(3-) + NADPH <=> 2-acetamido-5-oxopentanoate + NADP(+) + phosphate  (intracellular)
   Genes: MYCTH_2297430

20. L-Proline:NADP+ 5-oxidoreductase, EC 1.5.1.2
   2 H(+) + (S)-1-pyrroline-5-carboxylate + NADPH <=> L-proline + NADP(+)  (intracellular)
   Genes: MYCTH_2109970

21. trans-4-Hydroxy-L-proline:NADP+ 5-oxidoreductase, EC 1.5.1.12, 1.5.1.2
   H(+) + H(+) + NADPH + 1-pyrroline-3-hydroxy-5-carboxylate <=> NADP(+) + trans-4-hydroxy-L-proline zwitterion  (intracellular)
   Genes: MYCTH_2109970

22. L-Proline,2-oxoglutarate:oxygen oxidoreductase (4-hydroxylating), EC 1.14.11.-, 1.14.11.2, 1.14.11.29
   CO(2) + succinate(2-) + trans-4-hydroxy-L-proline zwitterion <=> L-proline + 2-oxoglutarate + dioxygen  (intracellular)
   Genes: MYCTH_2060641

23. L-Proline:NAD+ 5-oxidoreductase, EC 1.5.1.2, 1.5.99.8
   H(+) + H(+) + NADH(2-) + (S)-1-pyrroline-5-carboxylate <=> L-proline + NAD(+)  (intracellular)
   Genes: MYCTH_2109970

24. trans-4-Hydroxy-L-proline:NAD+ 5-oxidoreductase, EC 1.5.1.12, 1.5.1.2
   H(+) + H(+) + NADH(2-) + 1-pyrroline-3-hydroxy-5-carboxylate <=> NAD(+) + trans-4-hydroxy-L-proline zwitterion  (intracellular)
   Genes: MYCTH_2109970

25. trans-4-Hydroxy-L-proline:(acceptor) oxidoreductase, EC 1.5.-.-, 1.5.1.12, 1.5.99.8
   H(+) + FADH2 + 1-pyrroline-3-hydroxy-5-carboxylate <=> trans-4-hydroxy-L-proline zwitterion + FAD  (intracellular)
   Genes: MYCTH_2109970

26. L-1-Pyrroline-3-hydroxy-5-carboxylate:NAD+ oxidoreductase, EC 1.5.1.-, 1.5.1.12
   2 H2O + NAD(+) + 1-pyrroline-3-hydroxy-5-carboxylate <=> H(+) + NADH(2-) + 4-hydroxy-L-glutamate(1-)  (intracellular)
   Genes: MYCTH_2296305

27. L-1-Pyrroline-3-hydroxy-5-carboxylate:NADP+ oxidoreductase, EC 1.5.1.12
   2 H2O + NADP(+) + 1-pyrroline-3-hydroxy-5-carboxylate <=> H(+) + 4-hydroxy-L-glutamate(1-) + NADPH  (intracellular)
   Genes: MYCTH_2296305

28. L-erythro-4-Hydroxyglutamate:NAD+ oxidoreductase, EC 1.5.1.12, 1.5.99.8
   H2O + L-4-hydroxyglutamate semialdehyde + NAD(+) <=> 2 H(+) + NADH(2-) + 4-hydroxy-L-glutamate(1-)  (intracellular)
   Genes: MYCTH_2296305

29. 4-aminobutanal:NAD+ 1-oxidoreductase, EC 1.2.1.-, 1.2.1.19, 1.2.1.3
   H2O + 4-ammoniobutanal + NAD(+) <=> 2 H(+) + NADH(2-) + 4-aminobutanoate  (intracellular)
   Genes: MYCTH_2140820

30. 4-Aminobutyraldehyde:NAD+ oxidoreductase, EC 1.2.1.3
   H2O + 4-ammoniobutanal + NADP(+) <=> 2 H(+) + 4-aminobutanoate + NADPH  (intracellular)
   Genes: MYCTH_2140820

31. N4-Acetylaminobutanal:NAD+ oxidoreductase, EC 1.2.1.3
   2 H(+) + NADH(2-) + 4-acetamidobutanoate <=> 4-acetamidobutanal + H2O + NAD(+)  (intracellular)
   Genes: MYCTH_2140820

32. L-proline:(acceptor) oxidoreductase, EC 1.5.99.8
   H(+) + AH2 + (S)-1-pyrroline-5-carboxylate <=> L-proline + an oxidized electron acceptor  (intracellular)
   Genes: MYCTH_2109970

33. L-Glutamine amidohydrolase, EC 1.4.1.13, 1.4.7.1, 3.5.1.2, 3.5.1.38, 4.3.3.6, 6.3.5.4, 6.3.5.5
   H2O + L-glutamine zwitterion <=> NH4(+) + L-glutamate  (intracellular)
   Genes: MYCTH_2311065 or MYCTH_2316346 or MYCTH_63965

34. Urea amidohydrolase, EC 3.5.1.5
   2 H(+) + urea + H2O <=> CO(2) + 2 NH4(+)  (intracellular)
   Genes: MYCTH_2296179

35. S-adenosyl-L-methionine carboxy-lyase [(5-deoxy-5-adenosyl)(3-aminopropyl)methylsulfonium-forming], EC 4.1.1.50
   H(+) + S-adenosyl-L-methionine <=> CO(2) + S-adenosylmethioninaminium  (intracellular)
   Genes: MYCTH_2301712

36. S-adenosylmethioninamine:putrescine 3-aminopropyltransferase, EC 2.5.1.16
   H(+) + spermidine(3+) + 5'-S-methyl-5'-thioadenosine <=> putrescine + S-adenosylmethioninaminium  (intracellular)
   Genes: MYCTH_2302498

37. S-adenosylmethioninamine:spermidine 3-aminopropyltransferase, EC 2.5.1.16, 2.5.1.22
   H(+) + 5'-S-methyl-5'-thioadenosine + spermine(4+) <=> spermidine(3+) + S-adenosylmethioninaminium  (intracellular)
   Genes: MYCTH_2302498

38. L-ornithine carboxy-lyase (putrescine-forming), EC 4.1.1.17
   H(+) + L-ornithinium(1+) <=> putrescine + CO(2)  (intracellular)
   Genes: MYCTH_2300555 or MYCTH_2300746

39. N-acetyl-L-citrulline amidohydrolase, EC 3.5.1.16, 3.5.1.-
   H2O + N-acetyl-L-citrullinate <=> L-citrulline zwitterion + acetate  (intracellular)
   Genes: MYCTH_103330

40. ATP:N-acetyl-L-glutamate 5-phosphotransferase, EC 2.7.2.8
   ATP + N-acetyl-L-glutamate(2-) <=> N-acetyl-L-gamma-glutamyl phosphate(3-) + ADP  (intracellular)
   Genes: MYCTH_2297430